Glycolysis in Staphylococcus epidermidis

Class: Carbohydrate degradation. Proteins placed by automatic annotation (unreviewed entries).

Sub-pathway: D-glyceraldehyde 3-phosphate from glycerone phosphate
Step 1 of 1: triose-phosphate isomerase (EC 5.3.1.1). Genes: tpiA (A0FES1)
  D-glyceraldehyde 3-phosphate = dihydroxyacetone phosphate [RHEA:18585]
